Organism: Zea mays Ms71
Source: MaizeGDB_E2P2_Ms71 E2P2 pathway table (computationally predicted pathway/genome database)

Reactions in order:
1. a phytochelatin + glutathione => a phytochelatin + glycine (EC 2.3.2.15)
   enzyme: glutathione gamma-glutamylcysteinyltransferase, encoded by Zm00035ab083340, Zm00035ab349200, Zm00035ab351310, Zm00035ab380130

Genes (4): Zm00035ab083340, Zm00035ab349200, Zm00035ab351310, Zm00035ab380130

Pathway name: phytochelatins biosynthesis

Identifier: PWY-6745
Synonyms: biosynthesis of heavy metal-binding ligands
Pathway class: Detoxification
Evidence in the reference record: computational

Summary (from the reference record of this pathway):
Phytochelatins are oligomers of glutathione that function as metal chelators and are vital for heavy metal detoxification by organisms [PMID 19224399]. They are widely distributed among living organisms including fungi, algae, nematodes and higher plants. Phytochelatins are formed by the action of the enzyme phytochelatin synthase [PMID 21369921]. The enzyme mechanism has been studied in detail and it appears that the substrate is glutathione molecules with blocked thiol groups. Increase in the amount of heavy metals leads to glutathione being blocked, which in turn results in increased phytochelatin synthase activity in the cells [PMID 19067014, 19017114]. In higher plants the phytochelatins are transported to the vacuoles for the sequestering of metal ions away from proteins in the cytosol.
